N(7)-methylguanine-tRNA biosynthesis in Aspergillus ellipticus CBS 707.79

Class: tRNA modification. Proteins placed by automatic annotation (unreviewed entries).

Member: tRNA (guanine(46)-N(7))-methyltransferase (EC 2.1.1.33). Genes: TRM8 (BO71DRAFT_343677, A0A319F2V0)
  guanosine(46) in tRNA + S-adenosyl-L-methionine = N(7)-methylguanosine(46) in tRNA + S-adenosyl-L-homocysteine [RHEA:42708]
Other members. Genes: BO71DRAFT_375495 (A0A319DGD5)
